TRNA-queuosine biosynthesis in Proteiniphilum saccharofermentans

Class: tRNA modification. Proteins placed by automatic annotation (unreviewed entries).

Member: preQ1 synthase (EC 1.7.1.13). Genes: queF (PSM36_1575, A0A1R3T8V8)
  7-aminomethyl-7-carbaguanine + 2 NADP(+) = 7-cyano-7-carbaguanine + 2 NADPH + 3 H(+) [RHEA:13409]
Member: tRNA-guanosine(34) preQ1 transglycosylase (EC 2.4.2.29). Genes: tgt (PSM36_3335, A0A1R3T4G5)
  7-aminomethyl-7-carbaguanine + guanosine(34) in tRNA = 7-aminomethyl-7-carbaguanosine(34) in tRNA + guanine [RHEA:24104]
Member: S-adenosylmethionine:tRNA ribosyltransferase-isomerase (EC 2.4.99.17). Genes: queA (PSM36_1832, A0A1R3T5U0), queA (PSM36_1271, A0A1R3T832)
  7-aminomethyl-7-carbaguanosine(34) in tRNA + S-adenosyl-L-methionine = epoxyqueuosine(34) in tRNA + adenine + L-methionine + 2 H(+) [RHEA:32155]
